Streptomycin biosynthesis - Kosakonia cowanii
KEGG pathway kco00521
Organism: Kosakonia cowanii (Prokaryotes > Bacteria > Enterobacteria > Kosakonia)
The steps and any description are KEGG's general ones. This genome's genes are matched to them by orthology.
Class: Metabolism > Biosynthesis of other secondary metabolites

dTDP-L-Rha biosynthesis, Glc-1P => dTDP-L-Rha (module M00793, complete in this genome)
(1) D-Glucose 1-phosphate => dTDP-glucose. dTTP + D-Glucose 1-phosphate <=> Diphosphate + dTDP-glucose (R02328, EC 2.7.7.24). Catalysed by glucose-1-phosphate thymidylyltransferase: BWI95_20065.
(2) dTDP-glucose => dTDP-4-oxo-6-deoxy-D-glucose. dTDP-glucose <=> dTDP-4-oxo-6-deoxy-D-glucose + H2O (R06513, EC 4.2.1.46). Catalysed by dTDP-glucose 4,6-dehydratase: BWI95_20075.
(3) dTDP-4-oxo-6-deoxy-D-glucose <=> dTDP-4-dehydro-beta-L-rhamnose (R06514, EC 5.1.3.13). Catalysed by dTDP-4-dehydrorhamnose 3,5-epimerase: BWI95_20060.
(4) dTDP-4-dehydro-beta-L-rhamnose => dTDP-L-rhamnose. dTDP-L-rhamnose + NADP+ <=> dTDP-4-dehydro-beta-L-rhamnose + NADPH + H+ (R02777, EC 1.1.1.133). Catalysed by dTDP-4-dehydrorhamnose reductase: BWI95_20070.

Further reactions
  D-Glucose 1-phosphate <=> D-Glucose 6-phosphate (R08639, EC 5.4.2.2). Catalysed by phosphoglucomutase: BWI95_12295.
  1D-myo-Inositol 3-phosphate => myo-Inositol. 1D-myo-Inositol 3-phosphate + H2O <=> myo-Inositol + Orthophosphate (R01187, EC 3.1.3.25). Catalysed by myo-inositol-1(or 4)-monophosphatase: BWI95_00410, BWI95_03930.
  D-Glucose => D-Glucose 6-phosphate. ATP + D-Glucose <=> ADP + D-Glucose 6-phosphate (R00299, EC 2.7.1.2). Catalysed by glucokinase: BWI95_21685.

Modules complete in this genome
  dTDP-L-Rha biosynthesis, Glc-1P => dTDP-L-Rha (M00793)
